Predicted complex KDM5C-LASP1-USP34-ZNF764
Organism: Homo sapiens
Complex Portal accession: CPX-21481

Components:
- KDM5C (Lysine-specific demethylase 5C, UniProt P41229)
- LASP1 (LIM and SH3 domain protein 1, UniProt Q14847)
- USP34 (Ubiquitin carboxyl-terminal hydrolase 34, UniProt Q70CQ2)
- ZNF764 (Zinc finger protein 764, UniProt Q96H86)

hu.MAP: huMAP3_07997.1
Evidence: machine learning method evidence used in automatic assertion (ECO:0008004)